Pathway: Two-component system - Methylocystis hydrogenophila
KEGG pathway msc02020
Organism: Methylocystis hydrogenophila (Prokaryotes > Bacteria > Alphaproteobacteria > Methylocystis)
The steps and any description are KEGG's general ones. This genome's genes are matched to them by orthology.
Class: Environmental Information Processing > Signal transduction

Two-component signal transduction systems enable bacteria to sense, respond, and adapt to changes in their environment or in their intracellular state. Each two-component system consists of a sensor protein-histidine kinase (HK) and a response regulator (RR). In the prototypical two-component pathway, the sensor HK phosphorylates its own conserved His residue in response to a signal(s) in the environment. Subsequently, the phosphoryl group of HK is transferred onto a specific Asp residue on the RR. The activated RR can then effect changes in cellular physiology, often by regulating gene expression. Two-component pathways thus often enable cells to sense and respond to stimuli by inducing changes in transcription.

[Interactions and regulation (reference wiring, genes placed by orthology)]
* Orthophosphate is linked to BN69_2404 [phoR] (relation type not given).
* BN69_2404 [phoR] activates BN69_2410 [phoB] by phosphorylation.
* Potassium cation is linked to BN69_0187 [envZ] (relation type not given).
* BN69_0187 [envZ] activates BN69_0188 [ompR] by phosphorylation.
* L-Noradrenaline/L-Adrenaline activates BN69_0436 [qseC].
* BN69_0436 [qseC] activates BN69_0435 [qseB] by phosphorylation.
* Potassium cation activates BN69_2486 [kdpD].
* BN69_2486 [kdpD] activates BN69_2485 [kdpE] by phosphorylation.
* BN69_2485 [kdpE] induces expression of kdpA, kdpB and kdpC.
* L-Noradrenaline/L-Adrenaline is linked to BN69_0436 [qseC] (relation type not given).

[Genes]
* BN69_2404: PAS/PAC sensor signal transduction histidine kinase [K07636; EC 2.7.13.3]
* BN69_2410: Two component transcriptional regulator PhoB, winged helix family [K07657]
* pstS (BN69_0653): Phosphate ABC transporter substrate-binding protein, PhoT family [K02040]
* BN69_2405: Phosphate ABC transporter, periplasmic phosphate-binding protein [K02040]
* BN69_0187: Integral membrane sensor signal transduction histidine kinase [K07638; EC 2.7.13.3]
* BN69_0188: Two component transcriptional regulator, winged helix family [K07659]
* BN69_0401: Protease Do [K04771; EC 3.4.21.107]
* BN69_3103: Protease Do [K04771; EC 3.4.21.107]
* BN69_2848: Efflux transporter, RND family, MFP subunit [K07799]
* BN69_2847: Acriflavin resistance protein [K07788]
* BN69_2846: Acriflavin resistance protein [K07788, K07789]
* BN69_1812: Outer membrane efflux protein [K07796]
* BN69_1813: Efflux transporter, RND family, MFP subunit [K07798]
* cusA (BN69_1814): Cation efflux system protein CusA [K07787]
* BN69_0436: Integral membrane sensor signal transduction histidine kinase [K07645; EC 2.7.13.3]
* BN69_0435: Two component transcriptional regulator, winged helix family [K07666]
* BN69_2486: Osmosensitive K channel His kinase sensor [K07646; EC 2.7.13.3]
* BN69_2485: Two component transcriptional regulator, winged helix family [K07667]
* kdpA (BN69_2489): Potassium-transporting ATPase [K01546]
* kdpB (BN69_2488): Potassium-transporting ATPase [K01547; EC 7.2.2.6]
* kdpC (BN69_2487): Potassium-transporting ATPase [K01548]

[Compounds on the reference map, across all species]
Oxygen; Orthophosphate; L-Glutamate; D-Glucose; Manganese; Oxaloacetate; Zinc cation; Succinate; L-Aspartate; L-Glutamine; Copper; Nitrite; D-Glucose 6-phosphate; Fumarate; (S)-Malate; Citrate; Acetoacetate; CO; Potassium cation; Nitrate; Hydrogen; Nickel; Magnesium cation; Ubiquinone; Nitric oxide; L-Noradrenaline; Nitrogen; L-Adrenaline; Menaquinone; L-Fucose; Trimethylamine N-oxide; Bacitracin; Tetrathionate; (3R)-3-Hydroxydodecanoyl-[acyl-carrier protein]; 2-Demethylmenaquinone; Fe-enterobactin; Vancomycin; Lead; Polymyxin B; N-(3-(S)-Hydroxybutyryl)homoserine lactone; 3-Hydroxy-palmitic acid methyl ester; Ramoplanin A2; Colistin sulfate; Fe3+; AI-2; 3',5'-Cyclic diGMP; CAI-1; 12-Methyltetradecanoic acid; cis-11-Methyl-2-dodecenoic acid; AIP-1; CSP; AIP-2; AIP-3; AIP-4; AgrD1 peptide

[Related pathways]
* Oxidative phosphorylation; Peptidoglycan biosynthesis; Nitrogen metabolism; Bacterial chemotaxis; Flagellar assembly; Bacterial secretion system
